Pantothenate/CoA biosynthesis in Halalkalibacterium halodurans C-125

Genome GCF_000011145.1 (Bacilli); 9 of 13 orthologous groups present.

- PanB, Ketopantoate hydroxymethyltransferase (COG0413; EC 2.1.2.11): AYT26_RS08690 (WP_010897848.1, 279 aa)
  (6R)-5,10-methylene-5,6,7,8-tetrahydrofolate + 3-methyl-2-oxobutanoate + H2O = 2-dehydropantoate + (6S)-5,6,7,8-tetrahydrofolate
- PanE, Ketopantoate reductase (COG1893; EC 1.1.1.169): AYT26_RS09035 (WP_010897924.1, 304 aa), AYT26_RS13010 (WP_010898730.1, 308 aa)
  (R)-pantoate + NADP(+) = 2-dehydropantoate + NADPH + H(+)
- PanD, Aspartate 1-decarboxylase (COG0853; EC 4.1.1.11): AYT26_RS08700 (WP_010897850.1, 127 aa)
  L-aspartate + H(+) = beta-alanine + CO2
- GadA, Aspartate 1-decarboxylase (COG0076; EC 4.1.1.11): AYT26_RS03095 (WP_010896743.1, 547 aa), AYT26_RS13220 (WP_010898774.1, 508 aa)
  L-aspartate + H(+) = beta-alanine + CO2
- PanC, Pantothenate synthetase (pantoate--beta-alanine ligase, AMP-forming) (COG0414; EC 6.3.2.1): AYT26_RS08695 (WP_010897849.1, 283 aa)
  (R)-pantoate + beta-alanine + ATP = (R)-pantothenate + AMP + diphosphate + H(+)
- CoaA, Pantothenate kinase (COG1072; EC 2.7.1.33): AYT26_RS14520 (WP_010899022.1, 316 aa)
  (R)-pantothenate + ATP = (R)-4'-phosphopantothenate + ADP + H(+)
- CoaBC, Phosphopantothenoylcysteine synthetase (COG0452; EC 4.1.1.36;EC 6.3.2.5): AYT26_RS12670 (WP_010898661.1, 404 aa)
  N-[(R)-4-phosphopantothenoyl]-L-cysteine + H(+) = (R)-4'-phosphopantetheine + CO2; (R)-4'-phosphopantothenate + L-cysteine + CTP = N-[(R)-4-phosphopantothenoyl]-L-cysteine + CMP + diphosphate + H(+)
- CoaD, Phosphopantetheine adenylyltransferase (COG0669; EC 2.7.7.3): AYT26_RS13060 (WP_010898740.1, 165 aa)
  (R)-4'-phosphopantetheine + ATP + H(+) = 3'-dephospho-CoA + diphosphate
- CoaE, Dephospho-CoA kinase (COG0237; EC 2.7.1.24): AYT26_RS15845 (WP_010899293.1, 201 aa)
  3'-dephospho-CoA + ATP = ADP + CoA + H(+)
Not found in this genome: aPPS (COG1701), PanK (COG5146), PoK (COG1829), CAB4 (COG1019)
